methylglyoxal degradation VIII

Organism: Quercus suber
Source: CorkoakCyc enzyme list, placed on PMN pathways by enzyme name (computationally predicted pathway/genome database)

Identifier: PWY-5386-1
Synonyms: glyoxalase pathway; methylglyoxal catabolism
Pathway class: Aldehyde Degradation; Methylglyoxal Detoxification
Evidence in the reference record: computational, experimental
References: PMID 8824231, 9261170

Summary (from the reference record of this pathway):
Methylglyoxal is toxic compound that is formed as a by-product of glycolysis from triose phosphates through the action of triose-phosphate isomerase. One route by which methylglyoxal can be catabolized is a glyoxalase system in which methylglyoxal is condensed with glutathione to give S-D-lactoylglutathione by the action of glyoxalase I (GLO1) [PMID 8824231], and the glutathione thiolester is then hydrolyzed to lactic acid and glutathione by glyoxalase II (GLO2 and GLO4) [PMID 9261170]. The GLO2 gene is expressed on both glucose and glycerol and the active Glo2p protein is localized in the cytoplasm. The GLO4 gene is only active on glycerol and the active Glo4p is localized in the mitochondrial matrix [PMID 9261170]. Deletion of either GLO1 or GLO2 and GLO4 results in increased sensitivity to exogenous methylglyoxal [PMID 8824231][PMID 9261170].

Steps:
1. methylglyoxal + glutathione => (R)-S-lactoylglutathione (EC 4.4.1.5; GLYOXI-RXN)
   enzyme: glyoxalase I, encoded by LOC112003651, LOC112018599, LOC112023415, LOC112025525, LOC112033601, LOC112034927, LOC112014191, LOC112039013, LOC112001390, LOC112040100
2. (R)-S-lactoylglutathione + H2O => H+ + glutathione + (R)-lactate (EC 3.1.2.6; GLYOXII-RXN)
   enzyme: Hydroxyacylglutathione hydrolase, encoded by LOC112016812, LOC111990765, LOC112005105, LOC112007840, LOC112008274, LOC112029412, LOC112030251, LOC112013764
3. (R)-lactate + 2 oxidized c-type cytochrome => pyruvate + 2 reduced c-type cytochrome + 2 H+ (EC 1.1.2.4; D-LACTATE-DEHYDROGENASE-CYTOCHROME-RXN)
   enzyme: lactate dehydrogenase, encoded by LOC111989838, LOC111990084, LOC111991091, LOC111991101, LOC112019137, LOC112005737, LOC112008667, LOC111983797, LOC111999130, LOC112000937

Genes (28): LOC112003651, LOC112018599, LOC112023415, LOC112025525, LOC112033601, LOC112034927, LOC112014191, LOC112039013, LOC112001390, LOC112040100, LOC112016812, LOC111990765, LOC112005105, LOC112007840, LOC112008274, LOC112029412, LOC112030251, LOC112013764, LOC111989838, LOC111990084, LOC111991091, LOC111991101, LOC112019137, LOC112005737, LOC112008667, LOC111983797, LOC111999130, LOC112000937
